Kcnk10
Organism: Rattus norvegicus (translated from human by orthology)
Evidence: text mining, prediction, high-throughput screens or automatic expansion of pathway diagrams; not curated as such by hand
Identifier: Q9JIS4
Protein name: Potassium channel subfamily K member 10

Text-mined or predicted regulation:
- Transcription factors without a cited paper, each regulates transcription of Kcnk10: A0A8I5ZMQ8, A6IHU9, Egr1, Foxa1, Gata3, Tfap2c [PAZAR, DoRothEA confidence D]; Meis1 [ReMap, DoRothEA confidence D]